AGORA2 Coprococcus catus ERR2221258: Glyoxylate and dicarboxylate metabolism
Organism: Coprococcus catus ERR2221258
10 reactions and 14 genes.

reaction | equation | compartment | EC | gene rule | PMID
FDH: Formate Dehydrogenase | Formate + NAD+ → CO2 + NADH | cytosol | 1.2.1.2 | ERR2221258.contigs.RAST.CDS.392 | -
PGLYCP: Phosphoglycolate Phosphatase | 2-phosphonatoglycolate(3-) + H2O → glycolate + phosphate | cytosol | 3.1.3.18 | ERR2221258.contigs.RAST.CDS.1192 or ERR2221258.contigs.RAST.CDS.2160 | -
GLYCTO1: Glycolate oxidase | glycolate + O2 → glyoxylate + Hydrogen peroxide | cytosol | 1.1.3.15 | (ERR2221258.contigs.RAST.CDS.1877 or ERR2221258.contigs.RAST.CDS.3075) and unknown gene | -
GLXO1: Glyoxylate Oxidase | glyoxylate + H2O + NAD+ → 2 H+ + NADH + oxalate(2-) | cytosol | - | ERR2221258.contigs.RAST.CDS.2289 | -
GLYCTO2: Glycolate oxidase | glycolate + Ubiquinone-8 → glyoxylate + Ubiquinol-8 | cytosol | 1.1.3.15 | (ERR2221258.contigs.RAST.CDS.3075 or ERR2221258.contigs.RAST.CDS.1877) and unknown genes | -
GLYCTO3: Glycolate oxidase | glycolate + Menaquinone 8 → glyoxylate + Menaquinol 8 | cytosol | 1.1.3.15 | unknown genes and (ERR2221258.contigs.RAST.CDS.3075 or ERR2221258.contigs.RAST.CDS.1877) | -
GLYCTO4: Glycolate oxidase | 2-Demethylmenaquinone 8 + glycolate → 2-Demethylmenaquinol 8 + glyoxylate | cytosol | 1.1.3.15 | (ERR2221258.contigs.RAST.CDS.1877 or ERR2221258.contigs.RAST.CDS.3075) and unknown genes | -
TARTD: L(+)-tartrate dehydratase | L-tartrate → H2O + Oxaloacetate | cytosol | 4.2.1.32 | (ERR2221258.contigs.RAST.CDS.667 or ERR2221258.contigs.RAST.CDS.564 or ERR2221258.contigs.RAST.CDS.3453) or (ERR2221258.contigs.RAST.CDS.563 or ERR2221258.contigs.RAST.CDS.3452 or ERR2221258.contigs.RAST.CDS.668) | -
TRSAR: tartronate semialdehyde reductase irreversible | 2-Hydroxy-3-oxopropanoate + H+ + NADH → D-glycerate + NAD+ | cytosol | - | ERR2221258.contigs.RAST.CDS.2285 or ERR2221258.contigs.RAST.CDS.1064 | -
TRSARry: tartronate semialdehyde reductase, NADP | 2-Hydroxy-3-oxopropanoate + H+ + NADPH ⇌ D-glycerate + NADP+ | cytosol | 1.1.1.60 | ERR2221258.contigs.RAST.CDS.1064 or ERR2221258.contigs.RAST.CDS.2285 | -